# Carbohydrate metabolism > nucleotide sugar biosynthesis > UDP-D-glucuronic acid biosynthesis > myo-inositol oxidation pathway (MIOP) > D-glucuronic acid kinase

Organism: Lonicera japonica
Source: MapMan bin assignment (PLAZA 5.0)

Genes assigned to this bin (1):
- Lju41A43T26

Identifier: 3.13.3.2.2
Parent bin: Carbohydrate metabolism > nucleotide sugar biosynthesis > UDP-D-glucuronic acid biosynthesis > myo-inositol oxidation pathway (MIOP)
